EMBL GEMs Kitasatospora aureofaciens DM 1: Pyruvate metabolism
Organism: Kitasatospora aureofaciens DM 1
10 reactions and 9 genes.
The model file names no subsystems; reactions are grouped by the subsystem or pathway that their identifiers have in BiGG, VMH, KEGG or MetaCyc, so a group may be only a fragment of its pathway.

1. Acetate kinase (ACKr), EC 2.7.2.15
   Acetate + ATP <=> Acetyl phosphate + ADP  (cytosol)
   Genes: IE236_RS16300 [WP_030281963_1]

2. Phosphotransacetylase (PTAr), EC 2.3.1.8
   Acetyl-CoA + Phosphate <=> Acetyl phosphate + Coenzyme A  (cytosol)
   Genes: pta [WP_030551380_1]

3. Acetyl-CoA synthetase (ACS), EC 6.2.1.1
   Acetate + ATP + Coenzyme A => Acetyl-CoA + AMP + Diphosphate  (cytosol)
   Genes: WP_063737817.1 or IE236_RS31195 [WP_078939091_1]

4. Acetaldehyde dehydrogenase (acetylating) (ACALD), EC 1.2.1.10
   Acetaldehyde + Coenzyme A + Nicotinamide adenine dinucleotide <=> Acetyl-CoA + H+ + Nicotinamide adenine dinucleotide - reduced  (cytosol)
   Genes: IE236_RS33420 [WP_030557518_1]

5. Alcohol dehydrogenase (ethanol) (ALCD2x), EC 1.1.1.71
   Ethanol + Nicotinamide adenine dinucleotide <=> Acetaldehyde + H+ + Nicotinamide adenine dinucleotide - reduced  (cytosol)
   Genes: IE236_RS04260 [WP_030549916_1]

6. Aldose reductase (acetol) (ALR3)
   Acetol + H+ + Nicotinamide adenine dinucleotide phosphate - reduced => (S)-Propane-1,2-diol + Nicotinamide adenine dinucleotide phosphate  (cytosol)

7. Lactate racemase (LacR), EC 5.1.2.1
   L-Lactate <=> D-Lactate  (cytosol)

8. D-Lactaldehyde NAD+ oxidoreductase (glutathione-formylating) (LALDO)
   Reduced glutathione + D-Lactaldehyde + Nicotinamide adenine dinucleotide <=> H+ + (R)-S-Lactoylglutathione + Nicotinamide adenine dinucleotide - reduced  (cytosol)
   Genes: IE236_RS18145 [WP_030285672_1] or IE236_RS04260 [WP_030549916_1]

9. Pyruvate flavodoxin oxidoreductase (PFOR), EC 1.2.7.-, 1.2.7.1
   Coenzyme A + H+ + Pyruvate + Flavodoxin (oxidized) - obsolete => Acetyl-CoA + CO2 + Flavodoxin (reduced) - obsolete  (cytosol)
   Genes: IE236_RS20575 [WP_030283188_1] and IE236_RS23460 [WP_050366882_1]

10. Pyruvate synthase (POR5)
   Coenzyme A + 2 Flavodoxin semi oxidized + Pyruvate => Acetyl-CoA + CO2 + 2 Flavodoxin reduced + H+  (cytosol)